Organism: Calamus simplicifolius
Source: MapMan bin assignment (PLAZA 5.0)

Subgroup 1 (1):
CALSI_Maker00002049

Subgroup 2 (1):
CALSI_Maker00005931

Subgroup 3 (2):
CALSI_Maker00011407, CALSI_Maker00042354

Subgroup 4 (2):
CALSI_Maker00011311, CALSI_Maker00029444

Subgroup 5 (1):
CALSI_Maker00041268

Subgroup 6 (1):
CALSI_Maker00030816

Subgroup 7 (2):
CALSI_Maker00013352, CALSI_Maker00045669

MapMan bin: Vesicle trafficking > post-Golgi trafficking > vesicle tethering > Golgin-mediated tethering
Identifier: 22.3.4.10
Parent bin: Vesicle trafficking > post-Golgi trafficking > vesicle tethering
Child terms with annotated genes: Vesicle trafficking > post-Golgi trafficking > vesicle tethering > Golgin-mediated tethering > golgin (GRIP) (1); Vesicle trafficking > post-Golgi trafficking > vesicle tethering > Golgin-mediated tethering > golgin (CASP) (1); Vesicle trafficking > post-Golgi trafficking > vesicle tethering > Golgin-mediated tethering > golgin (GC1) (2); Vesicle trafficking > post-Golgi trafficking > vesicle tethering > Golgin-mediated tethering > golgin (GC2) (2); Vesicle trafficking > post-Golgi trafficking > vesicle tethering > Golgin-mediated tethering > golgin (GC3/GC4) (1); Vesicle trafficking > post-Golgi trafficking > vesicle tethering > Golgin-mediated tethering > golgin (GC5/TMF) (1); Vesicle trafficking > post-Golgi trafficking > vesicle tethering > Golgin-mediated tethering > golgin (GC6) (2)
